Organism: Dictyostelium discoideum

Inferred computationally, by protein orthology, from the curated human pathway; names of forms and residue numbers follow that pathway's proteins.

Steps in order:

1. CHD1 and CHD2 bind H3K4me3 nucleosomes
Equation: CHD1,CHD2 + chromatin with H3K4me3 nucleosomes → CHD1,CHD2:H3K4me3 chromatin
Takes place in: nucleoplasm
Where:
  CHD1,CHD2 = any of CHD1 (DDB_G0284171), CHD2 (DDB_G0284171)
  chromatin with H3K4me3 nucleosomes = complex of Nucleosome with H3K4me3, Ghost homologue of dsDNA
  Nucleosome with H3K4me3 = complex of 2 Ghost homologue of Histone H3 (H3K4me3), 2 Histone H2A, 2 Histone H2B, 2 H4b (H4a)
  Histone H2A = any of Homologues of H2AFB1, Homologues of HIST1H2AB, Homologues of HIST1H2AJ, Homologues of HIST2H2AC, H2AZ, Homologues of H2AFX
  Homologues of H2AFB1 = any of H2Av3(1-115), H2Av2(1-115), H2Av1(1-115), H2AX(1-115)
  Homologues of HIST1H2AB = any of H2Av3(2-130), H2Av2(2-130), H2Av1(2-130), H2AX(2-130)
  Homologues of HIST1H2AJ = any of H2Av3(2-128), H2Av2(2-128), H2Av1(2-128), H2AX(2-128)
  Homologues of HIST2H2AC = any of H2Av3(2-129), H2Av2(2-129), H2Av1(2-129), H2AX(2-129)
  Homologues of H2AFX = any of H2Av3(2-143), H2Av2(2-143), H2Av1(2-143), H2AX(2-143)
  Histone H2B = any of H2Bv3(2-126)
  CHD1,CHD2:H3K4me3 chromatin = complex of CHD1,CHD2, chromatin with H3K4me3 nucleosomes
References, PMID: 21177652, 22046413, 16263726, 16372014, 10199952, 18042460, 28460001, 12682017, 25621013, 15647753, 17433364, 22922743
Next: step 2

2. CHD1:H3K4me3 interacts with post-initiation transcription complexes
Equation: FACT complex + U2 snRNP + PAF1C + CHD1:H3K4me3 chromatin → CHD1:H3K4 nucleosome:FACT complex:U2 snRNP complex:PAF1C complex
Takes place in: nucleoplasm
Where:
  FACT complex = complex of spt16, SSRP1
  U2 snRNP = complex of SF3A, RBM17 (DDB_G0270450), SNRPB2, Ghost homologue of U2 snRNA, snRNP Sm core complex, Ghost homologue of CHERP, U2SURP (DDB_G0281687), DHX15, SF3B, Ghost homologue of PUF60, SNRPA1, PHF5A, DDX46 (helB1), SMNDC1 (DDB_G0293636)
  SF3A = complex of SF3A1, SF3A3, SF3A2
  snRNP Sm core complex = complex of SNRPD2, 2xMe-SNRPD1, SNRPE, Me2-R108,R112-SNRPB, SNRPF, SNRPG, 2xMe-SNRPD3
  2xMe-SNRPD1: with 2 x monomethylated residue
  Me2-R108,R112-SNRPB: with symmetric dimethyl-L-arginine at 108, symmetric dimethyl-L-arginine at 112
  2xMe-SNRPD3: with 2 x monomethylated residue
  SF3B = complex of SF3B1, SF3B2, SF3B3, Ghost homologue of SF3B6, SF3B4, DDX42, SF3B5
  PAF1C = complex of LEO1, CTR9, PAF1, Ghost homologue of RTF1, CDC73, skic8
  CHD1:H3K4me3 chromatin = complex of CHD1 (DDB_G0284171), chromatin with H3K4me3 nucleosomes
  CHD1:H3K4 nucleosome:FACT complex:U2 snRNP complex:PAF1C complex = complex of FACT complex, U2 snRNP, PAF1C, CHD1:H3K4me3 chromatin
References, PMID: 22046413, 34725129, 10199952, 18042460, 28460001, 12682017, 28096241

Members (39): DDB_G0270450, DDB_G0281687, DDB_G0284171, DDB_G0293636, H2AX, H2AZ, H2Av1, H2Av2, H2Av3, H2Bv3, H4a, cdc73, ctr9, ddx42, dhx15, helB1, leo1, paf1, phf5a, sf3a1, sf3a2, sf3a3, sf3b1, sf3b2, sf3b3, sf3b4, sf3b5, skic8, snrpA1, snrpD1, snrpD3, snrpE, snrpG, snrpb, snrpb2, snrpd2, snrpf, spt16, ssrp1

Name of the pathway: CHD1 and CHD2 subfamily
Reactome R-DDI-9943411

Parent pathway: CHD chromatin remodelers

References, PMID: 34725129, 16263726, 22569126, 16372014, 26895424, 36776288, 18042460, 25384982, 10811623, 17433364, 17717186